Organism: Desulfosporosinus metallidurans. Proteins placed by automatic annotation (unreviewed entries).

Sub-pathway: AMP from IMP
Step 1 of 2: adenylosuccinate synthase (EC 6.3.4.4). Genes: purA (DSOL_0166, A0A1Q8R354)
  IMP + L-aspartate + GTP = N(6)-(1,2-dicarboxyethyl)-AMP + GDP + phosphate + 2 H(+) [RHEA:15753]
Step 2 of 2: adenylosuccinate lyase (EC 4.3.2.2). Genes: DSOL_0167 (A0A1Q8R343)
  N(6)-(1,2-dicarboxyethyl)-AMP = fumarate + AMP [RHEA:16853]
  (2S)-2-[5-amino-1-(5-phospho-beta-D-ribosyl)imidazole-4-carboxamido]succinate = 5-amino-1-(5-phospho-beta-D-ribosyl)imidazole-4-carboxamide + fumarate [RHEA:23920]
Step 2 of 2: adenylosuccinate lyase (EC 4.3.2.2). Genes: DSOL_3831 (A0A1Q8QNL3)
  (2S)-2-[5-amino-1-(5-phospho-beta-D-ribosyl)imidazole-4-carboxamido]succinate = 5-amino-1-(5-phospho-beta-D-ribosyl)imidazole-4-carboxamide + fumarate [RHEA:23920]
  N(6)-(1,2-dicarboxyethyl)-AMP = fumarate + AMP [RHEA:16853]

Pathway: AMP biosynthesis via de novo pathway (purine metabolism) in Desulfosporosinus metallidurans.
